# Linoleic acid metabolism - Athene noctua (little owl)
KEGG pathway anoc00591
Organism: Athene noctua (little owl) (Eukaryotes > Animals > Birds > Strigiformes)
Projected from a reference pathway through KEGG orthologs, so not all of it need apply to this organism.
Only part of this genome's gene assignments is listed here.
Class: Metabolism > Lipid metabolism

Reactions
Phosphatidylcholine => Linoleate. Phosphatidylcholine + H2O <=> 1-Acyl-sn-glycero-3-phosphocholine + Linoleate (R07064, EC 3.1.1.4). Catalysed by secretory phospholipase A2: PLA2G12A (141960274), PLA2G10 (141966722), PLA2G1B (141967529), PLA2G3 (141967602), PLA2G12B (141969070), 141969246, 141969361, 141969402, 141971013; phospholipase B1, membrane-associated: PLB1 (141956428); calcium-independent phospholipase A2: PLA2G6 (141959083).
Linoleate => 9(10)-EpOME. Linoleate + Oxygen + NADPH + H+ <=> 9(10)-EpOME + NADP+ + H2O (R07055, EC 1.14.14.1). Catalysed by cytochrome P450 family 2 subfamily C: 141960942; cytochrome P450 family 2 subfamily J: CYP2J19 (141960900).
Linoleate => 12(13)-EpOME. Linoleate + Oxygen + NADPH + H+ <=> 12(13)-EpOME + NADP+ + H2O (R07056, EC 1.14.14.1). Catalysed by cytochrome P450 family 2 subfamily C: 141960942; cytochrome P450 family 2 subfamily J: CYP2J19.
